L-lysine biosynthesis via DAP pathway in Candidatus Liberibacter africanus PTSAPSY

Class: Amino-acid biosynthesis. Proteins placed by automatic annotation (unreviewed entries).

Sub-pathway: (S)-tetrahydrodipicolinate from L-aspartate
Step 1 of 4: aspartate kinase (EC 2.7.2.4). Genes: G293_00615 (A0A0G3I1N3)
  L-aspartate + ATP = 4-phospho-L-aspartate + ADP [RHEA:23776]
Step 2 of 4: aspartate-semialdehyde dehydrogenase (EC 1.2.1.11). Genes: asd (G293_01210, A0A0G3I1X5)
  L-aspartate 4-semialdehyde + phosphate + NADP(+) = 4-phospho-L-aspartate + NADPH + H(+) [RHEA:24284]
Step 3 of 4: 4-hydroxy-tetrahydrodipicolinate synthase (EC 4.3.3.7). Genes: dapA (G293_01045, A0A0G3I3K8)
  L-aspartate 4-semialdehyde + pyruvate = (2S,4S)-4-hydroxy-2,3,4,5-tetrahydrodipicolinate + H2O + H(+) [RHEA:34171]
Step 4 of 4: 4-hydroxy-tetrahydrodipicolinate reductase (EC 1.17.1.8). Genes: dapB (G293_01060, A0A0G3I5V5)
  (S)-2,3,4,5-tetrahydrodipicolinate + NADP(+) + H2O = (2S,4S)-4-hydroxy-2,3,4,5-tetrahydrodipicolinate + NADPH + H(+) [RHEA:35331]
  (S)-2,3,4,5-tetrahydrodipicolinate + NAD(+) + H2O = (2S,4S)-4-hydroxy-2,3,4,5-tetrahydrodipicolinate + NADH + H(+) [RHEA:35323]

Sub-pathway: LL-2,6-diaminopimelate from (S)-tetrahydrodipicolinate (succinylase route)
Step 1 of 3: 2,3,4,5-tetrahydropyridine-2,6-dicarboxylate N-succinyltransferase (EC 2.3.1.117). Genes: dapD (G293_02450, A0A0G3I8P4)
  (S)-2,3,4,5-tetrahydrodipicolinate + succinyl-CoA + H2O = (S)-2-succinylamino-6-oxoheptanedioate + CoA [RHEA:17325]
Step 3 of 3: succinyl-diaminopimelate desuccinylase (EC 3.5.1.18). Genes: dapE (G293_02455, A0A0G3I6J2)
  N-succinyl-(2S,6S)-2,6-diaminopimelate + H2O = (2S,6S)-2,6-diaminopimelate + succinate [RHEA:22608]

Sub-pathway: DL-2,6-diaminopimelate from LL-2,6-diaminopimelate
Step 1 of 1: diaminopimelate epimerase (EC 5.1.1.7). Genes: dapF (G293_01880, A0A0G3I6C2)
  (2S,6S)-2,6-diaminopimelate = meso-2,6-diaminopimelate [RHEA:15393]

Sub-pathway: L-lysine from DL-2,6-diaminopimelate
Step 1 of 1: diaminopimelate decarboxylase (EC 4.1.1.20). Genes: lysA (G293_01705, A0A0G3I695)
  meso-2,6-diaminopimelate + H(+) = L-lysine + CO2 [RHEA:15101]
